Aminoacyl-tRNA synthetases in Dehalogenimonas etheniformans GP

Genome GCF_014672715.2 (Chloroflexota); 21 of 26 orthologous groups present.

- AlaS, Alanyl-tRNA synthetase (COG0013; EC 6.1.1.7): HX448_RS00400 (WP_102331145.1, 858 aa)
- ArgS, Arginyl-tRNA synthetase (COG0018; EC 6.1.1.19): HX448_RS02870 (WP_102330666.1, 557 aa)
- AspS, Aspartyl-tRNA synthetase (COG0173; EC 6.1.1.12): HX448_RS04290 (WP_102330465.1, 598 aa)
- CysS, Cysteinyl-tRNA synthetase (COG0215; EC 6.1.1.16): HX448_RS00675 (WP_102331193.1, 479 aa)
- GatA, Asp-tRNAAsn/Glu-tRNAGln amidotransferase A subunit or related amidase (COG0154; EC 6.3.5.7): HX448_RS01960 (WP_102331362.1, 485 aa)
- GatB, Asp-tRNAAsn/Glu-tRNAGln amidotransferase B subunit (COG0064): HX448_RS09740 (WP_102331016.1, 492 aa)
- GatC, Asp-tRNAAsn/Glu-tRNAGln amidotransferase C subunit (COG0721): HX448_RS01955 (WP_102331363.1, 95 aa)
- GRS1, Glycyl-tRNA synthetase (COG0423; EC 6.1.1.14): HX448_RS04945 (WP_102330556.1, 431 aa)
- HisS, Histidyl-tRNA synthetase (COG0124; EC 6.1.1.21): HX448_RS00175 (WP_102330852.1, 418 aa), HX448_RS03560 (WP_102330795.1, 412 aa)
- IleS, Isoleucyl-tRNA synthetase (COG0060; EC 6.1.1.5): HX448_RS05150 (WP_102330553.1, 1011 aa)
- LeuS, Leucyl-tRNA synthetase (COG0495; EC 6.1.1.4): HX448_RS08030 (WP_102331757.1, 814 aa)
- LysU, Lysyl-tRNA synthetase (class II) (COG1190; EC 6.1.1.6): HX448_RS03085 (WP_226846827.1, 588 aa)
- MetG, Methionyl-tRNA synthetase (COG0143; EC 6.1.1.10): HX448_RS09030 (WP_102331575.1, 557 aa)
- PheS, Phenylalanyl-tRNA synthetase alpha subunit (COG0016; EC 6.1.1.20): HX448_RS08050 (WP_102331761.1, 346 aa)
- PheT, Phenylalanyl-tRNA synthetase beta subunit (COG0072; EC 6.1.1.20): HX448_RS08045 (WP_102331760.1, 819 aa)
- ProS, Prolyl-tRNA synthetase (COG0442; EC 6.1.1.15): HX448_RS07915 (WP_102331729.1, 570 aa)
- SerS, Seryl-tRNA synthetase (COG0172; EC 6.1.1.11): HX448_RS03080 (WP_102330707.1, 411 aa)
- TrpS, Tryptophanyl-tRNA synthetase (COG0180; EC 6.1.1.2): HX448_RS08635 (WP_102331504.1, 324 aa)
- TyrS, Tyrosyl-tRNA synthetase (COG0162; EC 6.1.1.1): HX448_RS04790 (WP_102330374.1, 407 aa)
- ThrS, Threonyl-tRNA synthetase (COG0441; EC 6.1.1.3): HX448_RS04480 (WP_102330560.1, 571 aa)
- ValS, Valyl-tRNA synthetase (COG0525; EC 6.1.1.9): HX448_RS05560 (WP_102330236.1, 877 aa)
Not found in this genome: AsnS (COG0017), GlyS (COG0751), GlyQ (COG0752), LysS (COG1384), SepRS (COG2024)
